Pathway: Glycine, serine and threonine metabolism - Citrobacter arsenatis
KEGG pathway cars00260
Organism: Citrobacter arsenatis (Prokaryotes > Bacteria > Enterobacteria > Citrobacter)
The steps and any description are KEGG's general ones. This genome's genes are matched to them by orthology.
Class: Metabolism > Amino acid metabolism

Serine is derived from 3-phospho-D-glycerate, an intermediate of glycolysis, and glycine is derived from serine. Threonine is an essential amino acid, which animals cannot synthesize. In bacteria and plants, threonine is derived from aspartate.

Threonine biosynthesis, aspartate => homoserine => threonine (module M00018, complete in this genome):
(1) L-Aspartate => 4-Phospho-L-aspartate. ATP + L-Aspartate <=> ADP + 4-Phospho-L-aspartate (R00480, EC 2.7.2.4). Catalysed by aspartate kinase: lysC (E1B03_02580), lysC (E1B03_14975); bifunctional aspartokinase / homoserine dehydrogenase 1: thrA (E1B03_04545); bifunctional aspartokinase / homoserine dehydrogenase 2: E1B03_02110.
(2) 4-Phospho-L-aspartate => L-Aspartate 4-semialdehyde. L-Aspartate 4-semialdehyde + Orthophosphate + NADP+ <=> 4-Phospho-L-aspartate + NADPH + H+ (R02291, EC 1.2.1.11). Catalysed by aspartate-semialdehyde dehydrogenase: asd (E1B03_24620).
(3) L-Aspartate 4-semialdehyde <=> L-Homoserine. L-Homoserine + NAD+ <=> L-Aspartate 4-semialdehyde + NADH + H+ (R01773, EC 1.1.1.3). Catalysed by bifunctional aspartokinase / homoserine dehydrogenase 1: thrA; bifunctional aspartokinase / homoserine dehydrogenase 2: E1B03_02110. Alternatively: L-Homoserine + NADP+ <=> L-Aspartate 4-semialdehyde + NADPH + H+ (R01775, EC 1.1.1.3). Catalysed by bifunctional aspartokinase / homoserine dehydrogenase 1: thrA; bifunctional aspartokinase / homoserine dehydrogenase 2: E1B03_02110.
(4) L-Homoserine => O-Phospho-L-homoserine. ATP + L-Homoserine <=> ADP + O-Phospho-L-homoserine (R01771, EC 2.7.1.39). Catalysed by homoserine kinase: thrB (E1B03_04550).
(5) O-Phospho-L-homoserine => L-Threonine. O-Phospho-L-homoserine + H2O <=> L-Threonine + Orthophosphate (R01466, EC 4.2.3.1). Catalysed by threonine synthase: thrC (E1B03_04555).

Serine biosynthesis, glycerate-3P => serine (module M00020, complete in this genome):
(1) 3-Phospho-D-glycerate <=> 3-Phosphonooxypyruvate. 3-Phospho-D-glycerate + NAD+ <=> 3-Phosphonooxypyruvate + NADH + H+ (R01513, EC 1.1.1.95). Catalysed by D-3-phosphoglycerate dehydrogenase / 2-oxoglutarate reductase: E1B03_06040, E1B03_13125, serA (E1B03_21835).
(2) 3-Phosphonooxypyruvate <=> O-Phospho-L-serine. O-Phospho-L-serine + 2-Oxoglutarate <=> 3-Phosphonooxypyruvate + L-Glutamate (R04173, EC 2.6.1.52). Catalysed by phosphoserine aminotransferase: serC (E1B03_09675).
(3) O-Phospho-L-serine => L-Serine. O-Phospho-L-serine + H2O <=> L-Serine + Orthophosphate (R00582, EC 3.1.3.3). Catalysed by phosphoserine phosphatase: E1B03_04460.

Glycine cleavage system (module M00621, complete in this genome):
(1) Glycine + Lipoylprotein <=> [Protein]-S8-aminomethyldihydrolipoyllysine + CO2 (R03425, EC 1.4.4.2). Catalysed by glycine cleavage system P protein (glycine dehydrogenase): gcvP (E1B03_21785).
(2) [Protein]-S8-aminomethyldihydrolipoyllysine + Tetrahydrofolate <=> Dihydrolipoylprotein + 5,10-Methylenetetrahydrofolate + Ammonia (R04125, EC 2.1.2.10). Catalysed by glycine cleavage system T protein (aminomethyltransferase): gcvT (E1B03_21795).
(3) Dihydrolipoylprotein => Lipoylprotein. Dihydrolipoylprotein + NAD+ <=> Lipoylprotein + NADH + H+ (R03815, EC 1.8.1.4). Catalysed by dihydrolipoyl dehydrogenase: lpdA (E1B03_05125).
(4) From the substrate of step 2: Glycine + Tetrahydrofolate => Ammonia + 5,10-Methylenetetrahydrofolate. Glycine + Tetrahydrofolate + NAD+ <=> 5,10-Methylenetetrahydrofolate + Ammonia + CO2 + NADH + H+ (R01221, EC 1.4.1.27). Catalysed by glycine cleavage system P protein (glycine dehydrogenase): gcvP; dihydrolipoyl dehydrogenase: lpdA; glycine cleavage system T protein (aminomethyltransferase): gcvT; glycine cleavage system H protein: gcvH (E1B03_21790).

Further reactions:
- L-Aspartate 4-semialdehyde => L-2,4-Diaminobutanoate. L-Glutamate + L-Aspartate 4-semialdehyde <=> 2-Oxoglutarate + L-2,4-Diaminobutanoate (R06977, EC 2.6.1.76). Catalysed by diaminobutyrate-2-oxoglutarate transaminase: E1B03_14970.
- Glycine <=> L-Serine. 5,10-Methylenetetrahydrofolate + Glycine + H2O <=> Tetrahydrofolate + L-Serine (R00945, EC 2.1.2.1). Catalysed by glycine hydroxymethyltransferase: E1B03_19735.
- L-Serine => Pyruvate. L-Serine <=> Pyruvate + Ammonia (R00220, EC 4.3.1.17, 4.3.1.19). Catalysed by L-serine dehydratase: sdaA (E1B03_15750), E1B03_21275, tdcG (E1B03_23060); threonine dehydratase: ilvA (E1B03_01250), tdcB (E1B03_23085).
- Betaine aldehyde => Betaine. Betaine aldehyde + NAD+ + H2O <=> Betaine + NADH + 2 H+ (R02565, EC 1.2.1.8). Catalysed by betaine-aldehyde dehydrogenase: E1B03_12340.
- Betaine aldehyde => Betaine. Betaine aldehyde + NADP+ + H2O <=> Betaine + NADPH + 2 H+ (R02566, EC 1.2.1.8). Catalysed by betaine-aldehyde dehydrogenase: E1B03_12340.
- L-2,4-Diaminobutanoate => 1,3-Diaminopropane. L-2,4-Diaminobutanoate <=> 1,3-Diaminopropane + CO2 (R07650, EC 4.1.1.86). Catalysed by L-2,4-diaminobutyrate decarboxylase: E1B03_14965.
- L-Threonine <=> Glycine. L-Threonine <=> Glycine + Acetaldehyde (R00751, EC 4.1.2.48). Catalysed by threonine aldolase: ltaE (E1B03_17275).
- Glycine <=> L-2-Amino-3-oxobutanoic acid. Acetyl-CoA + Glycine <=> CoA + L-2-Amino-3-oxobutanoic acid (R00371, EC 2.3.1.29). Catalysed by glycine C-acetyltransferase: kbl (E1B03_25555).
- Glycine <=> L-Allothreonine. L-Allothreonine <=> Glycine + Acetaldehyde (R06171, EC 4.1.2.48). Catalysed by threonine aldolase: ltaE.
- L-Allothreonine => L-2-Amino-3-oxobutanoic acid. L-Allothreonine + NADP+ <=> L-2-Amino-3-oxobutanoic acid + NADPH + H+ (R10851, EC 1.1.1.381). Catalysed by 3-hydroxy acid dehydrogenase / malonic semialdehyde reductase: ydfG (E1B03_13015).
- L-Threonine => 2-Oxobutanoate. L-Threonine <=> 2-Oxobutanoate + Ammonia (R00996, EC 4.3.1.19). Catalysed by threonine dehydratase: ilvA, tdcB.
- L-Threonine => L-2-Amino-3-oxobutanoic acid. L-Threonine + NAD+ <=> L-2-Amino-3-oxobutanoic acid + NADH + H+ (R01465, EC 1.1.1.103). Catalysed by threonine 3-dehydrogenase: E1B03_25550.
- L-Serine <=> D-Serine (R00589, EC 5.1.1.10). Catalysed by amino-acid racemase: E1B03_21550.
- D-Serine <=> Pyruvate. D-Serine <=> Pyruvate + Ammonia (R00221, EC 4.3.1.18). Catalysed by D-serine dehydratase: dsdA (E1B03_26030).
- L-Serine => Phosphatidylserine. CDP-diacylglycerol + L-Serine <=> CMP + Phosphatidylserine (R01800, EC 2.7.8.8). Catalysed by CDP-diacylglycerol---serine O-phosphatidyltransferase: pssA (E1B03_19925).
- L-Serine => L-Tryptophan. L-Serine + Indoleglycerol phosphate <=> L-Tryptophan + D-Glyceraldehyde 3-phosphate + H2O (R02722, EC 4.2.1.20). Catalysed by tryptophan synthase alpha chain: trpA (E1B03_06065), trpA (E1B03_14380); tryptophan synthase beta chain: trpB (E1B03_06070), trpB (E1B03_14375).
- D-Glycerate <=> Hydroxypyruvate. D-Glycerate + NAD+ <=> Hydroxypyruvate + NADH + H+ (R01388, EC 1.1.1.81). Catalysed by glyoxylate/hydroxypyruvate/2-ketogluconate reductase: ghrB (E1B03_25235); glyoxylate/hydroxypyruvate reductase: ghrA (E1B03_10285).
- D-Glycerate <=> Hydroxypyruvate. D-Glycerate + NADP+ <=> Hydroxypyruvate + NADPH + H+ (R01392, EC 1.1.1.79, 1.1.1.81). Catalysed by glyoxylate/hydroxypyruvate/2-ketogluconate reductase: ghrB; glyoxylate/hydroxypyruvate reductase: ghrA.
- D-Glycerate => 2-Phospho-D-glycerate. D-Glycerate + ATP <=> 2-Phospho-D-glycerate + ADP (R08572, EC 2.7.1.165). Catalysed by glycerate 2-kinase: glxK (E1B03_07335), E1B03_21220, garK (E1B03_23105).
- 2-Phospho-D-glycerate <=> 3-Phospho-D-glycerate (R01518, EC 5.4.2.11, 5.4.2.12). Catalysed by 2,3-bisphosphoglycerate-dependent phosphoglycerate mutase: gpmA (E1B03_08940); 2,3-bisphosphoglycerate-independent phosphoglycerate mutase: gpmM (E1B03_25530); 2,3-bisphosphoglycerate-dependent phosphoglycerate mutase: gpmB (E1B03_04495).

Modules complete in this genome:
- Serine biosynthesis, glycerate-3P => serine (M00020)
- Threonine biosynthesis, aspartate => homoserine => threonine (M00018)
- Glycine cleavage system (M00621)
